A KEGG organism pathway
Organism: Indicator indicator (greater honeyguide) (Eukaryotes > Animals > Birds > other Telluraves)
Genes are placed on KEGG's reference pathway by orthology. The organism may not use every step.
Only part of this genome's gene assignments is listed here.

[Reactions]
- Aldophosphamide => 4-Glutathionyl cyclophosphamide. Aldophosphamide + Glutathione <=> 4-Glutathionyl cyclophosphamide + H2O (R08280, EC 2.5.1.18). Catalysed by prostaglandin-H2 D-isomerase / glutathione transferase: HPGDS (128968653); glutathione S-transferase kappa 1: GSTK1 (128971160).
- Aldophosphamide => Alcophosphamide. Aldophosphamide + NADH + H+ <=> Alcophosphamide + NAD+ (R08281, EC 1.1.1.1). Catalysed by S-(hydroxymethyl)glutathione dehydrogenase / alcohol dehydrogenase: 128968697.
- 2-Phenyl-1,3-propanediol monocarbamate => 3-Carbamoyl-2-phenylpropionaldehyde. 2-Phenyl-1,3-propanediol monocarbamate + NAD+ <=> 3-Carbamoyl-2-phenylpropionaldehyde + NADH + H+ (R08306, EC 1.1.1.1). Catalysed by S-(hydroxymethyl)glutathione dehydrogenase / alcohol dehydrogenase: 128968697.
- 4-Hydroxy-5-phenyltetrahydro-1,3-oxazin-2-one => 5-Phenyl-1,3-oxazinane-2,4-dione. 4-Hydroxy-5-phenyltetrahydro-1,3-oxazin-2-one + NAD+ <=> 5-Phenyl-1,3-oxazinane-2,4-dione + NADH + H+ (R08310, EC 1.1.1.1). Catalysed by S-(hydroxymethyl)glutathione dehydrogenase / alcohol dehydrogenase: 128968697.
- Didemethylcitalopram => Citalopram aldehyde. Didemethylcitalopram + H2O + Oxygen <=> Citalopram aldehyde + Ammonia + Hydrogen peroxide (R08348, EC 1.4.3.4). Catalysed by monoamine oxidase: 128968231, MAOB (128977756).
- Citalopram aldehyde => Citalopram propionic acid. Citalopram aldehyde + H2O + Oxygen <=> Citalopram propionic acid + Hydrogen peroxide (R08349, EC 1.2.3.1). Catalysed by aldehyde oxidase: AOX1 (128966867).
- Demethylcitalopram => Citalopram aldehyde. Demethylcitalopram + Oxygen + H2O <=> Citalopram aldehyde + Methylamine + Hydrogen peroxide (R08347, EC 1.4.3.4). Catalysed by monoamine oxidase: 128968231, MAOB.
- Citalopram (USP/INN) => Citalopram aldehyde. Citalopram + Oxygen + H2O <=> Citalopram aldehyde + Dimethylamine + Hydrogen peroxide (R08346, EC 1.4.3.4). Catalysed by monoamine oxidase: 128968231, MAOB.

The pathway described above: Drug metabolism - cytochrome P450 - Indicator indicator (greater honeyguide)
KEGG pathway iin00982
Class: Metabolism > Xenobiotics biodegradation and metabolism
